7-cyano-7-deazaguanine biosynthesis in Legionella massiliensis

Class: Purine metabolism. Proteins placed by automatic annotation (unreviewed entries).

Member: 6-carboxytetrahydropterin synthase (EC 4.1.2.50). Genes: BN59_00277 (A0A078KWF6)
  7,8-dihydroneopterin 3'-triphosphate + H2O = 6-carboxy-5,6,7,8-tetrahydropterin + triphosphate + acetaldehyde + 2 H(+) [RHEA:27966]
Member: 7-carboxy-7-deazaguanine synthase (EC 4.3.99.3). Genes: queE (BN59_02122, A0A078L1C3)
  6-carboxy-5,6,7,8-tetrahydropterin + H(+) = 7-carboxy-7-carbaguanine + NH4(+) [RHEA:27974]
Member: 7-cyano-7-deazaguanine synthase (EC 6.3.4.20). Genes: queC (BN59_00595, A0A078KXA7)
  7-carboxy-7-carbaguanine + NH4(+) + 2 ATP = 7-cyano-7-carbaguanine + 2 AMP + 2 diphosphate + 2 H(+) [RHEA:27982]
